L-histidine biosynthesis in Gluconacetobacter takamatsuzukensis

Class: Amino-acid biosynthesis. Proteins placed by automatic annotation (unreviewed entries).

Sub-pathway: L-histidine from 5-phospho-alpha-D-ribose 1-diphosphate
Step 1 of 9: ATP phosphoribosyltransferase (EC 2.4.2.17). Genes: hisG (HLH27_02640, A0A7W4PNB9)
  1-(5-phospho-beta-D-ribosyl)-ATP + diphosphate = 5-phospho-alpha-D-ribose 1-diphosphate + ATP [RHEA:18473]
Step 2 of 9: phosphoribosyl-ATP diphosphatase (EC 3.6.1.31). Genes: hisE (HLH27_15345, A0A7W4PQH8)
  1-(5-phospho-beta-D-ribosyl)-ATP + H2O = 1-(5-phospho-beta-D-ribosyl)-5'-AMP + diphosphate + H(+) [RHEA:22828]
Step 3 of 9: phosphoribosyl-AMP cyclohydrolase (EC 3.5.4.19); phosphoribosyl-ATP diphosphatase (EC 3.6.1.31). Genes: hisI (HLH27_13230, A0A7W4KFJ4)
  1-(5-phospho-beta-D-ribosyl)-5'-AMP + H2O = 1-(5-phospho-beta-D-ribosyl)-5-[(5-phospho-beta-D-ribosylamino)methylideneamino]imidazole-4-carboxamide [RHEA:20049]
  1-(5-phospho-beta-D-ribosyl)-ATP + H2O = 1-(5-phospho-beta-D-ribosyl)-5'-AMP + diphosphate + H(+) [RHEA:22828]
Step 4 of 9: 1-(5-phosphoribosyl)-5-[(5-phosphoribosylamino)methylideneamino]imidazole-4-carboxamide isomerase (EC 5.3.1.16). Genes: hisA (HLH27_15335, A0A7W4KG83)
  1-(5-phospho-beta-D-ribosyl)-5-[(5-phospho-beta-D-ribosylamino)methylideneamino]imidazole-4-carboxamide = 5-[(5-phospho-1-deoxy-D-ribulos-1-ylimino)methylamino]-1-(5-phospho-beta-D-ribosyl)imidazole-4-carboxamide [RHEA:15469]
Step 5 of 9: imidazole glycerol-phosphate synthase (EC 4.3.2.10). Genes: hisF (HLH27_15340, A0A7W4PQ66)
  5-[(5-phospho-1-deoxy-D-ribulos-1-ylimino)methylamino]-1-(5-phospho-beta-D-ribosyl)imidazole-4-carboxamide + L-glutamine = D-erythro-1-(imidazol-4-yl)glycerol 3-phosphate + 5-amino-1-(5-phospho-beta-D-ribosyl)imidazole-4-carboxamide + L-glutamate + H(+) [RHEA:24793]
Step 5 of 9: imidazole glycerol-phosphate synthase (EC 4.3.2.10); glutaminase (EC 3.5.1.2). Genes: hisH (HLH27_15330, A0A7W4KGF5)
  5-[(5-phospho-1-deoxy-D-ribulos-1-ylimino)methylamino]-1-(5-phospho-beta-D-ribosyl)imidazole-4-carboxamide + L-glutamine = D-erythro-1-(imidazol-4-yl)glycerol 3-phosphate + 5-amino-1-(5-phospho-beta-D-ribosyl)imidazole-4-carboxamide + L-glutamate + H(+) [RHEA:24793]
  L-glutamine + H2O = L-glutamate + NH4(+) [RHEA:15889]
Step 6 of 9: imidazoleglycerol-phosphate dehydratase (EC 4.2.1.19). Genes: hisB (HLH27_15320, A0A7W4KGB6)
  D-erythro-1-(imidazol-4-yl)glycerol 3-phosphate = 3-(imidazol-4-yl)-2-oxopropyl phosphate + H2O [RHEA:11040]
Step 7 of 9: histidinol-phosphate transaminase (EC 2.6.1.9). Genes: hisC (HLH27_10100, A0A7W4KEB7), hisC (HLH27_13715, A0A7W4PQ25)
  L-histidinol phosphate + 2-oxoglutarate = 3-(imidazol-4-yl)-2-oxopropyl phosphate + L-glutamate [RHEA:23744]
Step 9 of 9: histidinol dehydrogenase (EC 1.1.1.23). Genes: hisD (HLH27_02645, A0A7W4PPT2)
  L-histidinol + 2 NAD(+) + H2O = L-histidine + 2 NADH + 3 H(+) [RHEA:20641]

Not placed at a step:
Other members. Genes: hisZ (HLH27_07075, A0A7W4KD64)
